Organism: Aspergillus candidus. Proteins placed by automatic annotation (unreviewed entries).

Other members. Genes: BDW47DRAFT_110139 (A0A2I2F4P0), BDW47DRAFT_34830 (A0A2I2FB05)

Pathway: protein neddylation (protein modification) in Aspergillus candidus.
